A KEGG organism pathway
Organism: Acidianus brierleyi (Prokaryotes > Archaea > Thermoproteota > Acidianus)
Derived from the reference map by orthology, which does not show that the pathway is active here.
Only part of this genome's gene assignments is listed here.

[Genes]
DFR85_07730: malate dehydrogenase [K00027; EC 1.1.1.38]
DFR85_15310: malate dehydrogenase [K00027; EC 1.1.1.38]
DFR85_00610: acetyl-CoA C-acyltransferase [K00626; EC 2.3.1.9]
DFR85_10215: thiolase family protein [K00626; EC 2.3.1.9]
DFR85_13830: thiolase domain-containing protein [K00626; EC 2.3.1.9]
DFR85_13835: thiolase domain-containing protein [K00626; EC 2.3.1.9]
DFR85_14625: thiolase domain-containing protein [K00626; EC 2.3.1.9]
DFR85_15335: thiolase family protein [K00626; EC 2.3.1.9]
DFR85_15390: thiolase domain-containing protein [K00626; EC 2.3.1.9]
DFR85_00905: glutamine synthetase [K01915; EC 6.3.1.2]
DFR85_02815: glutamine synthetase [K01915; EC 6.3.1.2]
glnA (DFR85_10055): type I glutamate--ammonia ligase [K01915; EC 6.3.1.2]
DFR85_12500: glutamine synthetase [K01915; EC 6.3.1.2]
DFR85_03785: cytochrome B [K06281; EC 1.12.99.6]
DFR85_14225: Ni Fe-hydrogenase I large subunit [K06281; EC 1.12.99.6]
DFR85_03770: hyaluronate lyase [K06282; EC 1.12.99.6]
DFR85_08625: hypothetical protein [K07332]
DFR85_00270: MFS transporter [K08177]

Name of this pathway: Two-component system - Acidianus brierleyi
KEGG pathway abri02020
Class: Environmental Information Processing > Signal transduction
